Isoleucine, leucine, valine biosynthesis in Methanolobus zinderi DSM 21339

Genome GCF_013388255.1 (Euryarchaeota); 9 of 11 orthologous groups present.

- IlvB, Acetolactate synthase large subunit (COG0028; EC 2.2.1.6): HWN40_RS00795 (WP_176963977.1, 545 aa), HWN40_RS04845 (WP_176964679.1, 565 aa), HWN40_RS05300 (WP_176964763.1, 595 aa), HWN40_RS11480 (WP_176965862.1, 189 aa)
- IlvH, Acetolactate synthase small subunit (COG0440; EC 2.2.1.6): HWN40_RS04840 (WP_176964678.1, 163 aa)
- IlvC, Ketol-acid reductoisomerase (COG0059; EC 1.1.1.86): HWN40_RS04835 (WP_176964677.1, 335 aa)
- IlvD, Dihydroxyacid dehydratase (COG0129; EC 4.2.1.9): HWN40_RS08585 (WP_176965349.1, 553 aa)
- LeuA, Isopropylmalate synthase (COG0119; EC 2.3.3.13): HWN40_RS01370 (WP_176966225.1, 503 aa), HWN40_RS03320 (WP_176964423.1, 447 aa), HWN40_RS04850 (WP_176966289.1, 492 aa), HWN40_RS08205 (WP_176965279.1, 390 aa)
- LeuC, 3-isopropylmalate dehydratase large subunit (COG0065; EC 4.2.1.33): HWN40_RS00595 (WP_246275941.1, 427 aa), HWN40_RS08640 (WP_176965358.1, 413 aa)
- LeuD, 3-isopropylmalate dehydratase small subunit (COG0066; EC 4.2.1.33): HWN40_RS10575 (WP_176965695.1, 164 aa), HWN40_RS12595 (WP_176966059.1, 159 aa)
- IlvE, Branched-chain amino acid aminotransferase (COG0115; EC 2.6.1.42): HWN40_RS00195 (WP_176963870.1, 292 aa)
- AspB, Alanine aminotransferase (COG0436; EC 2.6.1.2): HWN40_RS00615 (WP_176966218.1, 370 aa), HWN40_RS04100 (WP_176964562.1, 385 aa), HWN40_RS07540 (WP_176965159.1, 385 aa), HWN40_RS08080 (WP_176965255.1, 380 aa), HWN40_RS08695 (WP_176965367.1, 391 aa)
Not found in this genome: IlvA (COG1171), TyrB (COG1448)
